Pathway: Pantothenate and CoA biosynthesis - Marinomonas arctica
KEGG pathway mard00770
Organism: Marinomonas arctica (Prokaryotes > Bacteria > other Gammaproteobacteria > Marinomonas)
Projected from a reference pathway through KEGG orthologs, so not all of it need apply to this organism.
Class: Metabolism > Metabolism of cofactors and vitamins

[Pantothenate biosynthesis, valine/L-aspartate => pantothenate (module M00119, complete in this genome)]
Step 1: L-Valine <=> 3-Methyl-2-oxobutanoic acid. L-Valine + 2-Oxoglutarate <=> 3-Methyl-2-oxobutanoic acid + L-Glutamate (R01214, EC 2.6.1.42). Catalysed by branched-chain amino acid aminotransferase: IBG28_13775.
Step 2: 3-Methyl-2-oxobutanoic acid => 2-Dehydropantoate. 5,10-Methylenetetrahydrofolate + 3-Methyl-2-oxobutanoic acid + H2O <=> Tetrahydrofolate + 2-Dehydropantoate (R01226, EC 2.1.2.11). Catalysed by 3-methyl-2-oxobutanoate hydroxymethyltransferase: panB (IBG28_18125).
Step 3: 2-Dehydropantoate <=> (R)-Pantoate. (R)-Pantoate + NADP+ <=> 2-Dehydropantoate + NADPH + H+ (R02472, EC 1.1.1.169). Catalysed by 2-dehydropantoate 2-reductase: IBG28_09485, IBG28_18265.
Step 4: New starting compound: L-Aspartate => beta-Alanine. L-Aspartate <=> beta-Alanine + CO2 (R00489, EC 4.1.1.11). Catalysed by aspartate 1-decarboxylase: IBG28_05115.
Step 5: (R)-Pantoate + beta-Alanine => Pantothenate. ATP + (R)-Pantoate + beta-Alanine <=> AMP + Diphosphate + Pantothenate (R02473, EC 6.3.2.1). Catalysed by pantoate--beta-alanine ligase: IBG28_18130.

[Coenzyme A biosynthesis, pantothenate => CoA (module M00120, complete in this genome)]
Step 1: Pantothenate => D-4'-Phosphopantothenate. ATP + Pantothenate <=> ADP + D-4'-Phosphopantothenate (R03018, EC 2.7.1.33). Catalysed by type III pantothenate kinase: IBG28_20110.
Step 2: D-4'-Phosphopantothenate => (R)-4'-Phosphopantothenoyl-L-cysteine. CTP + D-4'-Phosphopantothenate + L-Cysteine <=> CMP + Diphosphate + (R)-4'-Phosphopantothenoyl-L-cysteine (R04231, EC 6.3.2.5). Catalysed by phosphopantothenoylcysteine decarboxylase / phosphopantothenate---cysteine ligase: coaBC (IBG28_02615).
Step 3: (R)-4'-Phosphopantothenoyl-L-cysteine => Pantetheine 4'-phosphate. (R)-4'-Phosphopantothenoyl-L-cysteine <=> Pantetheine 4'-phosphate + CO2 (R03269, EC 4.1.1.36). Catalysed by phosphopantothenoylcysteine decarboxylase / phosphopantothenate---cysteine ligase: coaBC.
Step 4: Pantetheine 4'-phosphate <=> Dephospho-CoA. ATP + Pantetheine 4'-phosphate <=> Diphosphate + Dephospho-CoA (R03035, EC 2.7.7.3). Catalysed by pantetheine-phosphate adenylyltransferase: coaD (IBG28_02455).
Step 5: Dephospho-CoA => CoA. ATP + Dephospho-CoA <=> ADP + CoA (R00130, EC 2.7.1.24). Catalysed by dephospho-CoA kinase: coaE (IBG28_09165).

[Further reactions]
Pantetheine 4'-phosphate <=> Dephospho-CoA. Dephospho-CoA + H2O <=> Pantetheine 4'-phosphate + AMP (R03036, EC 3.6.1.9). Catalysed by nucleoside triphosphate diphosphatase: mazG (IBG28_05070).
CoA + Apo-[acyl-carrier protein] => Acyl-carrier protein + Adenosine 3',5'-bisphosphate. CoA + Apo-[acyl-carrier protein] <=> Adenosine 3',5'-bisphosphate + Acyl-carrier protein (R01625, EC 2.7.8.7, 2.7.8.-). Catalysed by holo-[acyl-carrier protein] synthase: IBG28_05040; 4'-phosphopantetheinyl transferase: IBG28_16045.
Acyl-carrier protein => Pantetheine 4'-phosphate + Apo-[acyl-carrier protein]. Acyl-carrier protein + H2O <=> Pantetheine 4'-phosphate + Apo-[acyl-carrier protein] (R01623, EC 3.1.4.14). Catalysed by acyl carrier protein phosphodiesterase: IBG28_13150.
Pyruvate => (S)-2-Acetolactate. (S)-2-Acetolactate + CO2 <=> 2 Pyruvate (R00226, EC 2.2.1.6). Catalysed by acetolactate synthase I/II/III large subunit: IBG28_05400, IBG28_16540; acetolactate synthase I/III small subunit: ilvN (IBG28_05405).
(S)-2-Acetolactate => (R)-2,3-Dihydroxy-3-methylbutanoate. (R)-2,3-Dihydroxy-3-methylbutanoate + NADP+ <=> (S)-2-Acetolactate + NADPH + H+ (R04439, EC 1.1.1.86). Catalysed by ketol-acid reductoisomerase: ilvC (IBG28_03620).
(R)-2,3-Dihydroxy-3-methylbutanoate => 3-Methyl-2-oxobutanoic acid. (R)-2,3-Dihydroxy-3-methylbutanoate <=> 3-Methyl-2-oxobutanoic acid + H2O (R04441, EC 4.2.1.9). Catalysed by dihydroxy-acid dehydratase: ilvD (IBG28_17455).
Pantetheine => Pantetheine 4'-phosphate. ATP + Pantetheine <=> ADP + Pantetheine 4'-phosphate (R02971, EC 2.7.1.33). Catalysed by type III pantothenate kinase: IBG28_20110.
N-((R)-Pantothenoyl)-L-cysteine => (R)-4'-Phosphopantothenoyl-L-cysteine. ATP + N-((R)-Pantothenoyl)-L-cysteine <=> ADP + (R)-4'-Phosphopantothenoyl-L-cysteine (R04391, EC 2.7.1.33). Catalysed by type III pantothenate kinase: IBG28_20110.

[Modules complete in this genome]
Valine/isoleucine biosynthesis, pyruvate => valine / 2-oxobutanoate => isoleucine (M00019)
Pantothenate biosynthesis, valine/L-aspartate => pantothenate (M00119)
Coenzyme A biosynthesis, pantothenate => CoA (M00120)
